FMN biosynthesis in Caballeronia telluris

Class: Cofactor biosynthesis. Proteins placed by automatic annotation (unreviewed entries).

Sub-pathway: FMN from riboflavin (ATP route)
Step 1 of 1: riboflavin kinase (EC 2.7.1.26); FAD synthase (EC 2.7.7.2). Genes: AWB66_02774 (A0A158HYZ3)
  riboflavin + ATP = FMN + ADP + H(+) [RHEA:14357]
  FMN + ATP + H(+) = FAD + diphosphate [RHEA:17237]
